Carotenoid biosynthesis - Thauera chlorobenzoica
KEGG pathway tcl00906
Organism: Thauera chlorobenzoica (Prokaryotes > Bacteria > Betaproteobacteria > Thauera)
The steps and any description are KEGG's general ones. This genome's genes are matched to them by orthology.
Class: Metabolism > Metabolism of terpenoids and polyketides

Reactions:
* Geranylgeranyl diphosphate => Prephytoene diphosphate. 2 Geranylgeranyl diphosphate <=> Diphosphate + Prephytoene diphosphate (R02065, EC 2.5.1.32). Catalysed by 15-cis-phytoene synthase: Tchl_2744.
* Prephytoene diphosphate => 15-cis-Phytoene. Prephytoene diphosphate <=> Diphosphate + 15-cis-Phytoene (R04218, EC 2.5.1.32). Catalysed by 15-cis-phytoene synthase: Tchl_2744.
* Prephytoene diphosphate => 15-cis-Phytoene. Prephytoene diphosphate <=> all-trans-Phytoene + Diphosphate (R07270, EC 2.5.1.32). Catalysed by 15-cis-phytoene synthase: Tchl_2744.
